D-alanine biosynthesis in Alkalibacter saccharofermentans DSM 14828

Class: Amino-acid biosynthesis. Proteins placed by automatic annotation (unreviewed entries).

Sub-pathway: D-alanine from L-alanine
Step 1 of 1: alanine racemase (EC 5.1.1.1). Genes: SAMN02746064_00482 (A0A1M4TGG9)
  L-alanine = D-alanine [RHEA:20249]
